L-arginine biosynthesis in Pyramidobacter porci

Class: Amino-acid biosynthesis. Proteins placed by automatic annotation (unreviewed entries).

Sub-pathway: carbamoyl phosphate from bicarbonate
Step 1 of 1: carbamoyl-phosphate synthase (glutamine-hydrolyzing) (EC 6.3.5.5). Genes: carA (FYJ74_02570, A0A6L5YBM6)
  hydrogencarbonate + L-glutamine + 2 ATP + H2O = carbamoyl phosphate + L-glutamate + 2 ADP + phosphate + 2 H(+) [RHEA:18633]
  L-glutamine + H2O = L-glutamate + NH4(+) [RHEA:15889]
Step 1 of 1: carbamoyl-phosphate synthase (glutamine-hydrolyzing) (EC 6.3.5.5); carbamoyl-phosphate synthase (ammonia) (EC 6.3.4.16). Genes: carB (FYJ74_02575, A0A6L5YA82)
  hydrogencarbonate + L-glutamine + 2 ATP + H2O = carbamoyl phosphate + L-glutamate + 2 ADP + phosphate + 2 H(+) [RHEA:18633]
  hydrogencarbonate + NH4(+) + 2 ATP = carbamoyl phosphate + 2 ADP + phosphate + 2 H(+) [RHEA:18029]

Sub-pathway: L-arginine from L-ornithine and carbamoyl phosphate
Step 2 of 3: argininosuccinate synthase (EC 6.3.4.5). Genes: argG (FYJ74_05745, A0A6L5YB51)
  L-citrulline + L-aspartate + ATP = 2-(N(omega)-L-arginino)succinate + AMP + diphosphate + H(+) [RHEA:10932]
Step 3 of 3: argininosuccinate lyase (EC 4.3.2.1). Genes: argH (FYJ74_02150, A0A6L5Y9R6), argH (FYJ74_05865, A0A6L5YBF3)
  2-(N(omega)-L-arginino)succinate = fumarate + L-arginine [RHEA:24020]
